# Scf00520.g18961 targets

Organism: Utricularia gibba
Source: PlantRegMap
Method: promoter scan with the factor's binding motif, no further support

Genes with the motif in their promoter (168):
ctg14054.g26974, ctg24169.g27546, ctg29223.g27742, Scf00001.g147, Scf00001.g283, Scf00001.g302, Scf00001.g5, Scf00001.g62, Scf00002.g406, Scf00003.g599, Scf00006.g1117, Scf00006.g1123, Scf00006.g1139, Scf00006.g1169, Scf00008.g1364, Scf00008.g1456, Scf00008.g1457, Scf00009.g1513, Scf00011.g1764, Scf00011.g1779, Scf00011.g1780, Scf00012.g1840, Scf00012.g1935, Scf00013.g1959, Scf00014.g2080,
Scf00015.g2277, Scf00017.g2404, Scf00017.g2407, Scf00023.g3135, Scf00024.g3221, Scf00025.g3307, Scf00029.g3637, Scf00032.g3978, Scf00033.g4080, Scf00036.g4333, Scf00037.g4413, Scf00038.g4478, Scf00038.g4498, Scf00040.g4699, Scf00041.g4758, Scf00050.g5437, Scf00052.g5639, Scf00052.g5640, Scf00057.g5980, Scf00058.g6013, Scf00058.g6049, Scf00059.g6078, Scf00059.g6113, Scf00061.g6277, Scf00064.g6470,
Scf00065.g6502, Scf00069.g6735, Scf00069.g6766, Scf00069.g6768, Scf00070.g6800, Scf00072.g6895, Scf00072.g6896, Scf00075.g7041, Scf00076.g7101, Scf00085.g7653, Scf00094.g8136, Scf00095.g8191, Scf00098.g8350, Scf00098.g8390, Scf00098.g8391, Scf00100.g8429, Scf00100.g8448, Scf00102.g8586, Scf00107.g8799, Scf00111.g8979, Scf00121.g9478, Scf00146.g10465, Scf00146.g10466, Scf00146.g10468, Scf00147.g10537,
Scf00149.g10616, Scf00151.g10671, Scf00157.g10907, Scf00158.g10937, Scf00165.g11232, Scf00167.g11280, Scf00174.g11518, Scf00209.g12642, Scf00209.g12643, Scf00211.g12704, Scf00221.g12997, Scf00225.g13114, Scf00253.g13845, Scf00266.g14184, Scf00268.g14223, Scf00268.g14243, Scf00270.g14269, Scf00271.g14315, Scf00278.g14485, Scf00280.g14536, Scf00281.g14565, Scf00291.g14799, Scf00292.g14802, Scf00315.g15323, Scf00333.g15677,
Scf00335.g15713, Scf00345.g15918, Scf00345.g15919, Scf00372.g16461, Scf00389.g16784, Scf00393.g16860, Scf00403.g17060, Scf00403.g17061, Scf00418.g17339, Scf00439.g17710, Scf00452.g17915, Scf00455.g17979, Scf00487.g18476, Scf00487.g18490, Scf00487.g18491, Scf00510.g18808, Scf00515.g18894, Scf00519.g18947, Scf00519.g18948, Scf00520.g18968, Scf00532.g19105, Scf00541.g19227, Scf00559.g19445, Scf00568.g19559, Scf00568.g19560,
Scf00569.g19569, Scf00574.g19655, Scf00592.g19871, Scf00594.g19881, Scf00614.g20101, Scf00626.g20199, Scf00630.g20255, Scf00649.g20453, Scf00651.g20476, Scf00655.g20510, Scf00660.g20557, Scf00665.g20619, Scf00687.g20797, Scf00704.g20978, Scf00733.g21261, Scf00811.g21952, Scf00825.g22049, Scf00827.g22065, Scf00832.g22095, Scf00853.g22271, Scf00861.g22316, Scf00874.g22413, Scf00883.g22474, Scf00897.g22572, Scf00903.g22618,
Scf01009.g23235, Scf01024.g23324, Scf01024.g23325, Scf01074.g23591, Scf01108.g23746, Scf01130.g23850, Scf01205.g24158, Scf01212.g24185, Scf01265.g24351, Scf01294.g24425, Scf01388.g24677, Scf01392.g24687, Scf01513.g24975, Scf01635.g25162, Scf02065.g25611, Scf02089.g25633, Scf03490.g26233, Scf04634.g26516
